Pathway: Tryptophan metabolism - Pontivivens ytuae
KEGG pathway poz00380
Organism: Pontivivens ytuae (Prokaryotes > Bacteria > Alphaproteobacteria > Pontivivens)
Projected from a reference pathway through KEGG orthologs, so not all of it need apply to this organism.
Class: Metabolism > Amino acid metabolism

Reactions:
- L-Tryptophan => L-Formylkynurenine. L-Tryptophan + Oxygen <=> L-Formylkynurenine (R00678, EC 1.13.11.11). Catalysed by tryptophan 2,3-dioxygenase: kynA (I0K15_14830).
- 3-Hydroxy-L-kynurenine => 3-Hydroxyanthranilate. 3-Hydroxy-L-kynurenine + H2O <=> 3-Hydroxyanthranilate + L-Alanine (R02668, EC 3.7.1.3). Catalysed by kynureninase: kynU (I0K15_14820).
- 3-Hydroxyanthranilate => Cinnavalininate. 2 3-Hydroxyanthranilate + 4 Oxygen <=> Cinnavalininate + 2 Superoxide + 2 Hydrogen peroxide + 2 H+ (R02670, EC 1.11.1.21). Catalysed by catalase-peroxidase: katG (I0K15_07445).
- Indole-3-acetaldehyde => Indole-3-acetate. Indole-3-acetaldehyde + NAD+ + H2O <=> Indole-3-acetate + NADH + H+ (R02678, EC 1.2.1.3). Catalysed by aldehyde dehydrogenase (NAD+): I0K15_10980.
- (Indol-3-yl)acetamide => Indole-3-acetate. (Indol-3-yl)acetamide + H2O <=> Indole-3-acetate + Ammonia (R03096, EC 3.5.1.-). Catalysed by indoleacetamide hydrolase: I0K15_18195.
- 3-Indoleacetonitrile => (Indol-3-yl)acetamide. (Indol-3-yl)acetamide <=> 3-Indoleacetonitrile + H2O (R04020, EC 4.2.1.84). Catalysed by nitrile hydratase subunit alpha: nthA (I0K15_20710); nitrile hydratase subunit beta: nthB (I0K15_20715).
- L-Formylkynurenine => Formylanthranilate. L-Formylkynurenine + H2O <=> Formylanthranilate + L-Alanine (R03936, EC 3.7.1.3). Catalysed by kynureninase: kynU.
- L-Kynurenine => Anthranilate. L-Kynurenine + H2O <=> Anthranilate + L-Alanine (R00987, EC 3.7.1.3). Catalysed by kynureninase: kynU.
- 2-Oxoadipate => Glutaryl-CoA. 2-Oxoadipate + CoA + NAD+ <=> Glutaryl-CoA + CO2 + NADH + H+ (R01933, EC 1.2.1.-). Catalysed by dihydrolipoyl dehydrogenase: lpdA (I0K15_05655), lpdA (I0K15_17885); 2-oxoglutarate dehydrogenase E2 component (dihydrolipoamide succinyltransferase): odhB (I0K15_05640).
- Glutaryl-CoA => Crotonoyl-CoA. Glutaryl-CoA + Electron-transferring flavoprotein <=> Crotonoyl-CoA + Reduced electron-transferring flavoprotein + CO2 (R02488, EC 1.3.8.6). Catalysed by glutaryl-CoA dehydrogenase: I0K15_10555.
- Crotonoyl-CoA => (S)-3-Hydroxybutanoyl-CoA. (S)-3-Hydroxybutanoyl-CoA <=> Crotonoyl-CoA + H2O (R03026, EC 4.2.1.17). Catalysed by 3-hydroxyacyl-CoA dehydrogenase / enoyl-CoA hydratase / 3-hydroxybutyryl-CoA epimerase: I0K15_00905.
- (S)-3-Hydroxybutanoyl-CoA => Acetoacetyl-CoA. (S)-3-Hydroxybutanoyl-CoA + NAD+ <=> Acetoacetyl-CoA + NADH + H+ (R01975, EC 1.1.1.35). Catalysed by 3-hydroxyacyl-CoA dehydrogenase / enoyl-CoA hydratase / 3-hydroxybutyryl-CoA epimerase: I0K15_00905.
- Acetoacetyl-CoA => Acetyl-CoA. 2 Acetyl-CoA <=> CoA + Acetoacetyl-CoA (R00238, EC 2.3.1.9). Catalysed by acetyl-CoA C-acetyltransferase: I0K15_00885, I0K15_01355, I0K15_04510, I0K15_04710.
- 5-Hydroxyindoleacetaldehyde => 5-Hydroxyindoleacetate. 5-Hydroxyindoleacetaldehyde + NAD+ + H2O <=> 5-Hydroxyindoleacetate + H+ + NADH (R04903, EC 1.2.1.3). Catalysed by aldehyde dehydrogenase (NAD+): I0K15_10980.
